Pathway: Nucleotide excision repair - Cupriavidus cauae
KEGG pathway ccax03420
Organism: Cupriavidus cauae (Prokaryotes > Bacteria > Betaproteobacteria > Cupriavidus)
Derived from the reference map by orthology, which does not show that the pathway is active here.
Class: Genetic Information Processing > Replication and repair

Nucleotide excision repair (NER) is a mechanism to recognize and repair bulky DNA damage caused by compounds, environmental carcinogens, and exposure to UV-light. In humans hereditary defects in the NER pathway are linked to at least three diseases: xeroderma pigmentosum (XP), Cockayne syndrome (CS), and trichothiodystrophy (TTD). The repair of damaged DNA involves at least 30 polypeptides within two different sub-pathways of NER known as transcription-coupled repair (TCR-NER) and global genome repair (GGR-NER). TCR refers to the expedited repair of lesions located in the actively transcribed strand of genes by RNA polymerase II (RNAP II). In GGR-NER the first step of damage recognition involves XPC-hHR23B complex together with XPE complex (in prokaryotes, uvrAB complex). The following steps of GGR-NER and TCR-NER are similar.

Genes:
* mfd (KZ686_10455): transcription-repair coupling factor [K03723; EC 5.6.2.4]
* uvrA (KZ686_05790): excinuclease ABC subunit UvrA [K03701]
* uvrA (KZ686_05905): excinuclease ABC subunit UvrA [K03701]
* uvrB (KZ686_09055): excinuclease ABC subunit UvrB [K03702]
* uvrC (KZ686_13935): excinuclease ABC subunit UvrC [K03703]
* KZ686_05180: ATP-dependent helicase [K03657; EC 5.6.2.4]
* KZ686_14655: UvrD-helicase domain-containing protein [K03657; EC 5.6.2.4]
* polA (KZ686_14630): DNA polymerase I [K02335; EC 2.7.7.7]
* ligA (KZ686_12370): NAD-dependent DNA ligase LigA [K01972; EC 6.5.1.2]
* KZ686_23620: ATP-dependent DNA helicase [K10844; EC 5.6.2.3]
